A KEGG organism pathway
Organism: Halosquirtibacter xylanolyticus (Prokaryotes > Bacteria > Bacteroidota > Halosquirtibacter)
Derived from the reference map by orthology, which does not show that the pathway is active here.
Only part of this genome's gene assignments is listed here.

[Reaction sequence 1 (genes listed for only part of it)]
(1) D-Glyceraldehyde 3-phosphate + Pyruvate <=> 1-Deoxy-D-xylulose 5-phosphate. Pyruvate + D-Glyceraldehyde 3-phosphate <=> 1-Deoxy-D-xylulose 5-phosphate + CO2 (R05636, EC 2.2.1.7). Catalysed by 1-deoxy-D-xylulose-5-phosphate synthase: dxs (K5X82_13000).
(2) 1-Deoxy-D-xylulose 5-phosphate => 2-C-Methyl-D-erythritol 4-phosphate. Reaction R05688.
(3) 2-C-Methyl-D-erythritol 4-phosphate => 4-(Cytidine 5'-diphospho)-2-C-methyl-D-erythritol. 2-C-Methyl-D-erythritol 4-phosphate + CTP <=> 4-(Cytidine 5'-diphospho)-2-C-methyl-D-erythritol + Diphosphate (R05633, EC 2.7.7.60). Catalysed by 2-C-methyl-D-erythritol 4-phosphate cytidylyltransferase: K5X82_11700.
(4) 4-(Cytidine 5'-diphospho)-2-C-methyl-D-erythritol => 2-Phospho-4-(cytidine 5'-diphospho)-2-C-methyl-D-erythritol. 4-(Cytidine 5'-diphospho)-2-C-methyl-D-erythritol + ATP <=> 2-Phospho-4-(cytidine 5'-diphospho)-2-C-methyl-D-erythritol + ADP (R05634, EC 2.7.1.148). Catalysed by 4-diphosphocytidyl-2-C-methyl-D-erythritol kinase: ispE (K5X82_14260).
(5) 2-Phospho-4-(cytidine 5'-diphospho)-2-C-methyl-D-erythritol => 2-C-Methyl-D-erythritol 2,4-cyclodiphosphate. 2-Phospho-4-(cytidine 5'-diphospho)-2-C-methyl-D-erythritol <=> 2-C-Methyl-D-erythritol 2,4-cyclodiphosphate + CMP (R05637, EC 4.6.1.12). Catalysed by 2-C-methyl-D-erythritol 2,4-cyclodiphosphate synthase: ispF (K5X82_09385).
(6) 2-C-Methyl-D-erythritol 2,4-cyclodiphosphate => 1-Hydroxy-2-methyl-2-butenyl 4-diphosphate. 2-C-Methyl-D-erythritol 2,4-cyclodiphosphate + 2 Reduced ferredoxin <=> 1-Hydroxy-2-methyl-2-butenyl 4-diphosphate + H2O + 2 Oxidized ferredoxin (R08689, EC 1.17.7.1). Catalysed by (E)-4-hydroxy-3-methylbut-2-enyl-diphosphate synthase: ispG (K5X82_11495). Alternatively: 1-Hydroxy-2-methyl-2-butenyl 4-diphosphate + H2O + Oxidized flavodoxin <=> 2-C-Methyl-D-erythritol 2,4-cyclodiphosphate + Reduced flavodoxin (R10859, EC 1.17.7.3). Catalysed by (E)-4-hydroxy-3-methylbut-2-enyl-diphosphate synthase: ispG.
(7) 1-Hydroxy-2-methyl-2-butenyl 4-diphosphate => Isopentenyl diphosphate. Reaction R05884.
(8) Isopentenyl diphosphate <=> Dimethylallyl diphosphate. Reaction R01123.

This pathway is Terpenoid backbone biosynthesis - Halosquirtibacter xylanolyticus.
KEGG pathway hxy00900
Class: Metabolism > Metabolism of terpenoids and polyketides
